One subsystem of Gut microbiome atlas model msp_1077, a genome-scale metabolic model of unclassified Lachnospiraceae (metagenomic species pangenome msp_1077): 11 reactions.
The model file names no subsystems; reactions are grouped by the subsystem or pathway that their identifiers have in BiGG, VMH, KEGG or MetaCyc, so a group may be only a fragment of its pathway.

1. 2-Acetolactate pyruvate-lyase (carboxylating), EC 2.2.1.6, 4.1.3.18
   2 Pyruvate + H+ -> CO2 + ALCTT  (cytosol)

2. 2,3-Dihydroxy-3-methylbutanoate:NADP+ oxidoreductase (isomerizing), EC 1.1.1.86
   NADPH + H+ + ALCTT -> NADP + 2,3-Dihydroxy-isovalerate  (cytosol)

3. 2,3-Dihydroxy-3-methylbutanoate hydro-lyase, EC 4.2.1.9
   2,3-Dihydroxy-isovalerate -> H2O + 3-Methyl-2-oxobutanoate  (cytosol)

4. ATP:pantothenate 4'-phosphotransferase, EC 2.7.1.33, 2.7.1.34
   ATP + Pantetheine -> ADP + Phosphopantetheine  (cytosol)

5. ATP:pantetheine-4'-phosphate adenylyltransferase, EC 2.7.7.3
   ATP + Phosphopantetheine <-> PPi + Dephospho-CoA  (cytosol)

6. ATP:dephospho-CoA 3'-phosphotransferase, EC 2.7.1.24
   ATP + Dephospho-CoA -> ADP + CoA  (cytosol)

7. Dephospho-CoA nucleotidohydrolase, EC 3.6.1.9
   H2O + Dephospho-CoA -> AMP + Phosphopantetheine  (cytosol)

8. ATP:pantothenate 4'-phosphotransferase, EC 2.7.1.33
   ATP + N-Pantothenoylcysteine <-> ADP + (R)-4'-Phosphopantothenoyl-L-cysteine  (cytosol)

9. N-[(R)-4'-Phosphopantothenoyl]-L-cysteine carboxy-lyase, EC 4.1.1.36
   H+ + (R)-4'-Phosphopantothenoyl-L-cysteine -> CO2 + Phosphopantetheine  (cytosol)

10. CoA:apo-[acyl-carrier-protein] pantetheinephosphotransferase, EC 2.7.8.7
   CoA + apo-ACP -> Adenosine 3-5-bisphosphate + ACP  (cytosol)

11. ATP:pantothenate 4'-phosphotransferase, EC 2.7.1.33
   ATP + PAN -> ADP + 4-phosphopantothenate  (cytosol)

Subsystem: Pantothenate and CoA biosynthesis